Erythritol degradation in Methylobacterium pseudosasicola

Class: Carbohydrate metabolism. Proteins placed by automatic annotation (unreviewed entries).

Member: L-erythrulose-1-phosphate isomerase (EC 5.3.1.33). Genes: tpiA (SAMN05192568_102448, A0A1I4PDR5)
  L-erythrulose 1-phosphate = D-erythrulose 4-phosphate [RHEA:49588]
